Isoprenoid biosynthesis in Alkaliflexus Ai-910

Genome GCF_023674465.1 (Bacteroidota); 12 of 18 orthologous groups present.

- GpsA, Glycerol-3-phosphate dehydrogenase (COG0240; EC 1.1.1.94): M9189_RS01055 (WP_250724058.1, 332 aa)
- HMG1, Hydroxymethylglutaryl-CoA reductase (COG1257; EC 1.1.1.34): M9189_RS05170 (WP_250725141.1, 477 aa)
- ERG12, Mevalonate kinase (COG1577; EC 2.7.1.36): M9189_RS05155 (WP_250725135.1, 324 aa), M9189_RS05165 (WP_250725139.1, 319 aa)
- MVD1, Mevalonate pyrophosphate decarboxylase (COG3407; EC 4.1.1.33): M9189_RS05160 (WP_250725137.1, 349 aa)
- LldD, Isopentenyl-diphosphate delta-isomerase (COG1304; EC 5.3.3.2): M9189_RS05175 (WP_250725143.1, 335 aa)
- Dxr, 1-deoxy-D-xylulose 5-phosphate reductoisomerase (COG0743; EC 1.1.1.267): M9189_RS12055 (WP_250723559.1, 384 aa)
- IspA, Geranylgeranyl pyrophosphate synthase (COG0142; EC 2.5.1.10): M9189_RS00350 (WP_250723922.1, 324 aa), M9189_RS00570 (WP_250723966.1, 325 aa)
- IspD, 2-C-methyl-D-erythritol 4-phosphate cytidylyltransferase (COG1211; EC 2.7.7.60): M9189_RS01335 (WP_250724114.1, 228 aa)
- IspE, 4-diphosphocytidyl-2-C-methyl-D-erythritol 2-phosphate synthase (COG1947; EC 2.7.1.148): M9189_RS10755 (WP_250723142.1, 270 aa)
- IspF, 2-C-methyl-D-erythritol 2,4-cyclodiphosphate synthase (COG0245; EC 4.6.1.12): M9189_RS11415 (WP_250723362.1, 162 aa)
- IspG, 4-hydroxy-3-methylbut-2-enyl diphosphate synthase IspG/GcpE (COG0821; EC 1.17.7.1;EC 1.17.7.3): M9189_RS01260 (WP_250724099.1, 627 aa)
- IspH, 4-Hydroxy-3-methylbut-2-enyl diphosphate reductase IspH (COG0761; EC 1.17.7.4): M9189_RS01720 (WP_250724189.1, 294 aa)
Not found in this genome: GlpA (COG0578), DAK1 (COG2376), GldA (COG0371), PksG (COG3425), ERG8 (COG3890), Idi (COG1443)
